# Protein homeostasis > proteolysis > serine-type peptidase activities > S10-class serine carboxypeptidase (SCPL)

Organism: Petunia axillaris
Source: MapMan bin assignment (PLAZA 5.0)

Genes assigned to this bin (69):
Peaxi162Scf00748g00085, Peaxi162Scf00378g00074, Peaxi162Scf00207g00130, Peaxi162Scf00016g01639, Peaxi162Scf00566g00220, Peaxi162Scf00128g01745, Peaxi162Scf00528g00515, Peaxi162Scf00081g00275, Peaxi162Scf00150g00919, Peaxi162Scf00028g00094, Peaxi162Scf00340g00006, Peaxi162Scf00563g00529, Peaxi162Scf00026g02512, Peaxi162Scf00160g00626, Peaxi162Scf00152g00525, Peaxi162Scf00377g00017, Peaxi162Scf00026g00245, Peaxi162Scf00154g00135, Peaxi162Scf00344g00185, Peaxi162Scf00892g00114, Peaxi162Scf00003g03428, Peaxi162Scf01108g00327, Peaxi162Scf00166g00423, Peaxi162Scf00263g00321, Peaxi162Scf00108g00089,
Peaxi162Scf00334g00323, Peaxi162Scf00152g00533, Peaxi162Scf01160g00152, Peaxi162Scf00340g00111, Peaxi162Scf00401g00525, Peaxi162Scf00154g00134, Peaxi162Scf00159g00827, Peaxi162Scf00173g00822, Peaxi162Scf00160g00529, Peaxi162Scf00003g03542, Peaxi162Scf01436g00006, Peaxi162Scf00117g00057, Peaxi162Scf00372g01015, Peaxi162Scf00160g00713, Peaxi162Scf00929g00413, Peaxi162Scf00026g02515, Peaxi162Scf00910g00221, Peaxi162Scf00152g00532, Peaxi162Scf00003g01725, Peaxi162Scf00159g00084, Peaxi162Scf00801g00001, Peaxi162Scf00145g01112, Peaxi162Scf00120g00210, Peaxi162Scf00117g00059, Peaxi162Scf01270g00127,
Peaxi162Scf01242g00012, Peaxi162Scf00016g01638, Peaxi162Scf00281g00211, Peaxi162Scf00003g02838, Peaxi162Scf00091g01310, Peaxi162Scf00267g00098, Peaxi162Scf01108g00328, Peaxi162Scf00314g00534, Peaxi162Scf00525g00085, Peaxi162Scf00160g00624, Peaxi162Scf00966g00125, Peaxi162Scf00281g00215, Peaxi162Scf01313g00236, Peaxi162Scf00160g00623, Peaxi162Scf00114g01016, Peaxi162Scf00001g00529, Peaxi162Scf00966g00124, Peaxi162Scf00081g02733, Peaxi162Scf00883g01014

Identifier: 19.4.2.2
Parent bin: Protein homeostasis > proteolysis > serine-type peptidase activities
